Organism: Cenchrus purpureus
Source: MapMan bin assignment (PLAZA 5.0)

Uridylyltransferase (5):
GWHGAORA018501, GWHGAORA030973, GWHGAORA030975, GWHGAORA045427, GWHGAORA045429

Uridylyltransferase (3):
GWHGAORA015056, GWHGAORA017752, GWHGAORA058095

MapMan bin: RNA processing > mRNA silencing > miRNA pathway > miRNA uridylation and cytidylation
Identifier: 16.9.2.9
Parent bin: RNA processing > mRNA silencing > miRNA pathway
Child terms with annotated genes: RNA processing > mRNA silencing > miRNA pathway > miRNA uridylation and cytidylation > uridylyltransferase (HESO1) (5); RNA processing > mRNA silencing > miRNA pathway > miRNA uridylation and cytidylation > uridylyltransferase (URT1) (3)
